# Amino acid metabolism > degradation > branched-chain amino acid > branched-chain alpha-keto acid dehydrogenase complex > E1 2-oxoisovalerate dehydrogenase subcomplex > subunit beta

Organism: Lactuca sativa
Source: MapMan bin assignment (PLAZA 5.0)

Genes assigned to this bin (1):
- Lsat_1_v5_gn_2_48100

Identifier: 4.2.7.2.1.2
Parent bin: Amino acid metabolism > degradation > branched-chain amino acid > branched-chain alpha-keto acid dehydrogenase complex > E1 2-oxoisovalerate dehydrogenase subcomplex
